Protein lipoylation via exogenous pathway in Streptococcus thermophilus LMG 18311

Class: Protein modification. Proteins placed by automatic annotation (unreviewed entries).

Sub-pathway: protein N(6)-(lipoyl)lysine from lipoate
Step 1 of 2: lipoate--protein ligase (EC 6.3.1.20). Genes: lplA (stu1009, Q5M4E8)
  L-lysyl-[lipoyl-carrier protein] + (R)-lipoate + ATP = N(6)-[(R)-lipoyl]-L-lysyl-[lipoyl-carrier protein] + AMP + diphosphate + H(+) [RHEA:49288]
